AGORA2 Exiguobacterium marinum ERR2221224: Valine, leucine, and isoleucine metabolism
Organism: Exiguobacterium marinum ERR2221224
21 reactions and 10 genes.

1. (S)-2-methylbutanoyl-CoA:enzyme N6-(dihydrolipoyl)lysine S-(2-methylbutanoyl)transferase, EC 2.3.1.168
   2-methylbutanoyl-CoA(4-) + dihydrolipoamide <-> S-(2-Methylbutanoyl)-dihydrolipoamide + Coenzyme A  (cytosol)
   Genes: ERR2221224.contigs.RAST.CDS.2474

2. 3-methylbutanoyl-CoA:enzyme N6-(dihydrolipoyl)lysine, EC 2.3.1.168
   dihydrolipoamide + Isovaleryl-CoA <-> S-(2-Methylbutanoyl)-dihydrolipoamide + Coenzyme A  (cytosol)
   Genes: ERR2221224.contigs.RAST.CDS.2474

3. LPAMMBT2, EC 1.2.4.4
   2-Methyl-1-hydroxybutyl-TPP + lipoamide <-> S-(2-Methylbutanoyl)-dihydrolipoamide + Thiamine diphosphate  (cytosol)
   Genes: ERR2221224.contigs.RAST.CDS.2475 and ERR2221224.contigs.RAST.CDS.2476

4. Branched-chain alpha-keto acid dehydrogenase, E1 component, beta subunit (EC 1.2.4.4)
   3-methyl-2-oxobutanoate + proton + Thiamine diphosphate -> 2-Methyl-1-hydroxypropyl-TPP + Carbon dioxide  (cytosol)
   Genes: ERR2221224.contigs.RAST.CDS.2475 and ERR2221224.contigs.RAST.CDS.2476

5. LPAMMPT, EC 1.2.4.4
   2-Methyl-1-hydroxypropyl-TPP + lipoamide <-> S-(2-Methylpropanoyl)-dihydrolipoamide + Thiamine diphosphate  (cytosol)
   Genes: ERR2221224.contigs.RAST.CDS.2475 and ERR2221224.contigs.RAST.CDS.2476

6. 2-methylpropanoyl-coa[c]:enzyme N6-(dihydrolipoyl)lysine, EC 2.3.1.168
   dihydrolipoamide + isobutyryl-CoA(4-) <-> S-(2-Methylpropanoyl)-dihydrolipoamide + Coenzyme A  (cytosol)
   Genes: ERR2221224.contigs.RAST.CDS.2474

7. 3 methyl 2 oxopentanoate decarboxylase, EC 1.2.4.4
   3-methyl-2-oxopentanoate + proton + Thiamine diphosphate -> 2-Methyl-1-hydroxybutyl-TPP + Carbon dioxide  (cytosol)
   Genes: ERR2221224.contigs.RAST.CDS.2476 and ERR2221224.contigs.RAST.CDS.2475

8. 4-methyl-2-oxopentanoate decarboxylase, EC 1.2.4.4
   4-methyl-2-oxopentanoate + proton + Thiamine diphosphate -> 3-Methyl-1-hydroxybutyl-TPP + Carbon dioxide  (cytosol)
   Genes: ERR2221224.contigs.RAST.CDS.2475 and ERR2221224.contigs.RAST.CDS.2476

9. LPAMMBT, EC 1.2.4.4
   3-Methyl-1-hydroxybutyl-TPP + lipoamide <-> S-(3-Methylbutanoyl)-dihydrolipoamide + Thiamine diphosphate  (cytosol)
   Genes: ERR2221224.contigs.RAST.CDS.2475 and ERR2221224.contigs.RAST.CDS.2476

10. pyruvatethiamin diphosphate acetaldehydetransferase, EC 2.2.1.6
   proton + Pyruvate + Thiamine diphosphate -> Carbon dioxide + Hydroxy ethyl Thiamin diphosphate  (cytosol)
   Genes: ERR2221224.contigs.RAST.CDS.1292 and ERR2221224.contigs.RAST.CDS.1291

11. Lipoamide synthase, EC 1.2.4.1
   S-Acetyldihydrolipoamide + Thiamine diphosphate -> Hydroxy ethyl Thiamin diphosphate + lipoamide  (cytosol)
   Genes: ERR2221224.contigs.RAST.CDS.1291 and ERR2221224.contigs.RAST.CDS.1292

12. (S)-2-methylbutanoyl-CoA:oxygen 2,3-oxidoreductase, EC 1.3.8.1
   2 2-methylbutanoyl-CoA(4-) + O2 -> 2 2-methylcrotonoyl-CoA(4-) + 2 Water  (cytosol)
   Genes: ERR2221224.contigs.RAST.CDS.874

13. acyl-CoA dehydrogenase (Isobutiryl-CoA), EC 1.3.8.1
   2 isobutyryl-CoA(4-) + O2 -> 2 2-Methylprop-2-enoyl-CoA + 2 Water  (cytosol)
   Genes: ERR2221224.contigs.RAST.CDS.874

14. 3 hydroxyisobutyrate dehydrogenase, EC 1.1.1.31
   3-hydroxy-2-methylpropanoate + Nicotinamide adenine dinucleotide -> 2-methyl-3-oxopropanoate + proton + Nicotinamide adenine dinucleotide - reduced  (cytosol)
   Genes: ERR2221224.contigs.RAST.CDS.876

15. Isoleucine Transaminase, EC 2.6.1.42
   2-Oxoglutarate + L-isoleucine <-> 3-methyl-2-oxopentanoate + L-glutamate  (cytosol)
   Genes: ERR2221224.contigs.RAST.CDS.2758

16. Leucine Transaminase, EC 2.6.1.42, 2.6.1.6, 2.6.1.67
   2-Oxoglutarate + L-leucine <-> 4-methyl-2-oxopentanoate + L-glutamate  (cytosol)
   Genes: ERR2221224.contigs.RAST.CDS.2758

17. Valine Transaminase, EC 2.6.1.42, 2.6.1.6
   2-Oxoglutarate + L-valine <-> 3-methyl-2-oxobutanoate + L-glutamate  (cytosol)
   Genes: ERR2221224.contigs.RAST.CDS.2758

18. Valine dehydrogenase (NAD+), EC 1.4.1.23
   Water + Nicotinamide adenine dinucleotide + L-valine <-> 3-methyl-2-oxobutanoate + proton + Nicotinamide adenine dinucleotide - reduced + Ammonium  (cytosol)
   Genes: ERR2221224.contigs.RAST.CDS.2479

19. L-leucine:NAD+ oxidoreductase(deaminating) irreversible
   Water + L-leucine + Nicotinamide adenine dinucleotide -> 4-methyl-2-oxopentanoate + proton + Nicotinamide adenine dinucleotide - reduced + Ammonium  (cytosol)
   Genes: ERR2221224.contigs.RAST.CDS.2479

20. ile-L[c]:nad[c]+ oxidoreductase(deaminating) irreversible
   Water + L-isoleucine + Nicotinamide adenine dinucleotide -> 3-methyl-2-oxopentanoate + proton + Nicotinamide adenine dinucleotide - reduced + Ammonium  (cytosol)
   Genes: ERR2221224.contigs.RAST.CDS.2479

21. 2-Methylacetyl-CoA thiolase, EC 2.3.1.16
   2-methylacetoacetyl-CoA(4-) + Coenzyme A -> Acetyl-CoA + Propanoyl-CoA  (cytosol)
   Genes: ERR2221224.contigs.RAST.CDS.875

Genes: ERR2221224.contigs.RAST.CDS.2474, ERR2221224.contigs.RAST.CDS.2475, ERR2221224.contigs.RAST.CDS.2476, ERR2221224.contigs.RAST.CDS.1292, ERR2221224.contigs.RAST.CDS.1291, ERR2221224.contigs.RAST.CDS.874, ERR2221224.contigs.RAST.CDS.876, ERR2221224.contigs.RAST.CDS.2758, ERR2221224.contigs.RAST.CDS.2479, ERR2221224.contigs.RAST.CDS.875